Organism: Clostridium fessum. Proteins placed by automatic annotation (unreviewed entries).

Sub-pathway: cob(II)yrinate a,c-diamide from sirohydrochlorin (anaerobic route)
Step 2 of 10: cobalt-factor II C(20)-methyltransferase (EC 2.1.1.151). Genes: cobI (C7U56_01635, A0A2T3FVI9)
  Co-precorrin-2 + S-adenosyl-L-methionine = Co-precorrin-3 + S-adenosyl-L-homocysteine + H(+) [RHEA:17997]
Step 6 of 10: cobalt-precorrin-5B (C(1))-methyltransferase (EC 2.1.1.195). Genes: cbiD (C7U56_02335, A0A2T3FU79)
  Co-precorrin-5B + S-adenosyl-L-methionine = Co-precorrin-6A + S-adenosyl-L-homocysteine [RHEA:26285]
Step 10 of 10: cobyrinate a,c-diamide synthase (glutamine-hydrolyzing) (EC 6.3.5.11). Genes: cbiA (C7U56_02315, A0A2T3FU71)
  cob(II)yrinate + 2 L-glutamine + 2 ATP + 2 H2O = cob(II)yrinate a,c diamide + 2 L-glutamate + 2 ADP + 2 phosphate + 2 H(+) [RHEA:26289]

Sub-pathway: adenosylcobalamin from cob(II)yrinate a,c-diamide
Step 5 of 7: adenosylcobinamide-phosphate guanylyltransferase (EC 2.7.7.62); adenosylcobinamide kinase (EC 2.7.1.156). Genes: C7U56_02085 (A0A2T3FU28)
  adenosylcob(III)inamide phosphate + GTP + H(+) = adenosylcob(III)inamide-GDP + diphosphate [RHEA:22712]
  adenosylcob(III)inamide + GTP = adenosylcob(III)inamide phosphate + GDP + H(+) [RHEA:15765]
  adenosylcob(III)inamide + ATP = adenosylcob(III)inamide phosphate + ADP + H(+) [RHEA:15769]
Step 7 of 7: adenosylcobinamide-GDP ribazoletransferase (EC 2.7.8.26). Genes: cobS (C7U56_02080, A0A2T3FU01)
  alpha-ribazole + adenosylcob(III)inamide-GDP = adenosylcob(III)alamin + GMP + H(+) [RHEA:16049]
  alpha-ribazole 5'-phosphate + adenosylcob(III)inamide-GDP = adenosylcob(III)alamin 5'-phosphate + GMP + H(+) [RHEA:23560]

Not placed at a step:
Other members. Genes: cobD (C7U56_02070, A0A2T3FU02), C7U56_02075 (A0A2T3FU06), cobQ (C7U56_02060, A0A2T3FU17), cbiT (C7U56_02310, A0A2T3FU62), cobJ (C7U56_02320, A0A2T3FVH8), cbiC (C7U56_02055, A0A2T3FVK2)

Pathway: adenosylcobalamin biosynthesis (cofactor biosynthesis) in Clostridium fessum.
